Organism: Paenirhizobium daejeonense. Proteins placed by automatic annotation (unreviewed entries).

Member: acyl phosphate:glycerol-3-phosphate acyltransferase (EC 2.3.1.275). Genes: plsY (G6N76_12185, A0A6M1S7V4)
  an acyl phosphate + sn-glycerol 3-phosphate = a 1-acyl-sn-glycero-3-phosphate + phosphate [RHEA:34075]
Member: phosphate acyltransferase (EC 2.3.1.274). Genes: plsX (G6N76_12675, A0A6M1S5Q2)
  a fatty acyl-[ACP] + phosphate = an acyl phosphate + holo-[ACP] [RHEA:42292]

Pathway: phospholipid metabolism (lipid metabolism) in Paenirhizobium daejeonense.
